Organism: Aspergillus flavus NRRL3357. Proteins placed by automatic annotation (unreviewed entries).

Other members. Genes: F9C07_2128 (A0A7U2MFX0), F9C07_2277047 (A0A7U2QRH7)

Pathway: glycerol degradation via glycerol kinase pathway (polyol metabolism) in Aspergillus flavus NRRL3357.
